Prostaglandin biosynthesis in Catagonus wagneri

Class: Lipid metabolism. Proteins placed by automatic annotation (unreviewed entries).

Member: prostaglandin-E synthase (EC 5.3.99.3). Genes: ENSCWAG00000004197.1 (A0A8C3VXD0)
  prostaglandin H2 = prostaglandin E2 [RHEA:12893]
Member: prostaglandin-E synthase (EC 5.3.99.3). Genes: PTGES2 (A0A8C3X510)
  prostaglandin H2 = prostaglandin E2 [RHEA:12893]
  prostaglandin H2 = (12S)-hydroxy-(5Z,8E,10E)-heptadecatrienoate + malonaldehyde [RHEA:48644]
Member: prostaglandin-endoperoxide synthase (EC 1.14.99.1). Genes: ENSCWAG00000018520.1 (A0A8C3X210)
  (5Z,8Z,11Z,14Z)-eicosatetraenoate + AH2 + 2 O2 = prostaglandin H2 + A + H2O [RHEA:23728]
  (9Z,12Z)-octadecadienoate + AH2 + O2 = (13S)-hydroxy-(9Z,11E)-octadecadienoate + A + H2O [RHEA:75451]
  (9Z,12Z)-octadecadienoate + AH2 + O2 = (13R)-hydroxy-(9Z,11E)-octadecadienoate + A + H2O [RHEA:75455]
  (9Z,12Z)-octadecadienoate + AH2 + O2 = (9S)-hydroxy-(10E,12Z)-octadecadienoate + A + H2O [RHEA:75459]
  (9Z,12Z)-octadecadienoate + AH2 + O2 = (9R)-hydroxy-(10E,12Z)-octadecadienoate + A + H2O [RHEA:75447]
  prostaglandin G2 + AH2 = prostaglandin H2 + A + H2O [RHEA:42600]
  (5Z,8Z,11Z,14Z)-eicosatetraenoate + 2 O2 = prostaglandin G2 [RHEA:42596]
Member: prostaglandin-endoperoxide synthase (EC 1.14.99.1). Genes: ENSCWAG00000017968.1 (A0A8C3X3Z1)
  (5Z,8Z,11Z,14Z)-eicosatetraenoate + AH2 + 2 O2 = prostaglandin H2 + A + H2O [RHEA:23728]
  (9Z,12Z)-octadecadienoate + AH2 + O2 = (9S)-hydroxy-(10E,12Z)-octadecadienoate + A + H2O [RHEA:75459]
  (9Z,12Z)-octadecadienoate + AH2 + O2 = (9R)-hydroxy-(10E,12Z)-octadecadienoate + A + H2O [RHEA:75447]
  (9Z,12Z)-octadecadienoate + AH2 + O2 = (13S)-hydroxy-(9Z,11E)-octadecadienoate + A + H2O [RHEA:75451]
  (9Z,12Z)-octadecadienoate + AH2 + O2 = (13R)-hydroxy-(9Z,11E)-octadecadienoate + A + H2O [RHEA:75455]
  (5Z,8Z,11Z,14Z)-eicosatetraenoate + 2 O2 = prostaglandin G2 [RHEA:42596]
  prostaglandin G2 + AH2 = prostaglandin H2 + A + H2O [RHEA:42600]
Member: prostaglandin-endoperoxide synthase (EC 1.14.99.1). Genes: ENSCWAG00000018520.1 (A0A8C3X5H7)
  (9Z,12Z)-octadecadienoate + AH2 + O2 = (13S)-hydroxy-(9Z,11E)-octadecadienoate + A + H2O [RHEA:75451]
  (9Z,12Z)-octadecadienoate + AH2 + O2 = (13R)-hydroxy-(9Z,11E)-octadecadienoate + A + H2O [RHEA:75455]
  (5Z,8Z,11Z,14Z)-eicosatetraenoate + AH2 + 2 O2 = prostaglandin H2 + A + H2O [RHEA:23728]
  (9Z,12Z)-octadecadienoate + AH2 + O2 = (9R)-hydroxy-(10E,12Z)-octadecadienoate + A + H2O [RHEA:75447]
  (9Z,12Z)-octadecadienoate + AH2 + O2 = (9S)-hydroxy-(10E,12Z)-octadecadienoate + A + H2O [RHEA:75459]
  (5Z,8Z,11Z,14Z)-eicosatetraenoate + 2 O2 = prostaglandin G2 [RHEA:42596]
  prostaglandin G2 + AH2 = prostaglandin H2 + A + H2O [RHEA:42600]
Member: prostaglandin-endoperoxide synthase (EC 1.14.99.1). Genes: PTGS2 (A0A8C3YTG1)
  (9Z,12Z)-octadecadienoate + AH2 + O2 = (13S)-hydroxy-(9Z,11E)-octadecadienoate + A + H2O [RHEA:75451]
  (9Z,12Z)-octadecadienoate + AH2 + O2 = (13R)-hydroxy-(9Z,11E)-octadecadienoate + A + H2O [RHEA:75455]
  (5Z,8Z,11Z,14Z)-eicosatetraenoate + AH2 + 2 O2 = prostaglandin H2 + A + H2O [RHEA:23728]
  (9Z,12Z)-octadecadienoate + AH2 + O2 = (9R)-hydroxy-(10E,12Z)-octadecadienoate + A + H2O [RHEA:75447]
  (9Z,12Z)-octadecadienoate + AH2 + O2 = (9S)-hydroxy-(10E,12Z)-octadecadienoate + A + H2O [RHEA:75459]
  prostaglandin G2 + AH2 = prostaglandin H2 + A + H2O [RHEA:42600]
  (5Z,8Z,11Z,14Z)-eicosatetraenoate + 2 O2 = prostaglandin G2 [RHEA:42596]
  (5S)-hydroxy-(6E,8Z,11Z,14Z)-eicosatetraenoate + AH2 + O2 = (5S,11R)-dihydroxy-(6E,8Z,12E,14Z)-eicosatetraenoate + A + H2O [RHEA:48804]
  (5Z,8Z,11Z,14Z,17Z)-eicosapentaenoate + AH2 + O2 = (15S)-hydroxy-(5Z,8Z,11Z,13E,17Z)-eicosapentaenoate + A + H2O [RHEA:50196]
  (5Z,8Z,11Z,14Z)-eicosatetraenoate + O2 = 11R-hydroperoxy-(5Z,8Z,12E,14Z)-eicosatetraenoate [RHEA:42280]
  (5Z,8Z,11Z,14Z,17Z)-eicosapentaenoate + AH2 + O2 = (15R)-hydroxy-(5Z,8Z,11Z,13E,17Z)-eicosapentaenoate + A + H2O [RHEA:48840]
  prostaglandin G1 + AH2 = prostaglandin H1 + A + H2O [RHEA:50432]
  (4Z,7Z,10Z,13Z,16Z,19Z)-docosahexaenoate + AH2 + O2 = 13-hydroxy-(4Z,7Z,10Z,14E,16Z,19Z)-docosahexaenoate + A + H2O [RHEA:48820]
  (9Z,12Z)-octadecadienoate + AH2 + O2 = 13-hydroxy-(9Z,11E)-octadecadienoate + A + H2O [RHEA:50860]
  (5Z,8Z,11Z,14Z,17Z)-eicosapentaenoate + AH2 + O2 = (18R)-hydroxy-(5Z,8Z,11Z,14Z,16E)-eicosapentaenoate + A + H2O [RHEA:48836]
  (7Z,10Z,13Z,16Z,19Z)-docosapentaenoate + AH2 + O2 = 13R-hydroxy-(7Z,10Z,14E,16Z,19Z)-docosapentaenoate + A + H2O [RHEA:48852]
  (5Z,8Z,11Z,14Z,17Z)-eicosapentaenoate + AH2 + O2 = (18S)-hydroxy-(5Z,8Z,11Z,14Z,16E)-eicosapentaenoate + A + H2O [RHEA:50200]
  (15S)-hydroperoxy-(5Z,8Z,11Z,13E)-eicosatetraenoate + AH2 = (15S)-hydroxy-(5Z,8Z,11Z,13E)-eicosatetraenoate + A + H2O [RHEA:48856]
  2-(5Z,8Z,11Z,14Z)-eicosatetraenoyl-sn-glycero-3-phosphocholine + AH2 + O2 = 2-[(11R)-hydroxy-(5Z,8Z,12E,14Z)-eicosatetraenoyl]-sn-glycero-3-phosphocholine + A + H2O [RHEA:53676]
  (8Z,11Z,14Z)-eicosatrienoate + 2 O2 = prostaglandin G1 [RHEA:50424]
  (4Z,7Z,10Z,13Z,16Z,19Z)-docosahexaenoate + AH2 + O2 = 17R-hydroxy-(4Z,7Z,10Z,13Z,15E,19Z)-docosahexaenoate + A + H2O [RHEA:48816]
  2-glyceryl-prostaglandin G2 + AH2 = 2-glyceryl-prostaglandin H2 + A + H2O [RHEA:45292]
  (9Z,12Z)-octadecadienoate + AH2 + O2 = 9-hydroxy-(10E,12Z)-octadecadienoate + A + H2O [RHEA:50864]
  (5Z,8Z,11Z,14Z,17Z)-eicosapentaenoate + AH2 + O2 = (11R)-hydroxy-(5Z,8Z,12E,14Z,17Z)-eicosapentaenoate + A + H2O [RHEA:50848]
  2-(5Z,8Z,11Z,14Z)-eicosatetraenoyl-sn-glycero-3-phosphoethanolamine + 2 O2 = 2-(prostaglandin G2)-sn-glycero-3-phosphoethanolamine [RHEA:54204]
  (5S)-hydroxy-(6E,8Z,11Z,14Z)-eicosatetraenoate + AH2 + O2 = (5S,15S)-dihydroxy-(6E,8Z,11Z,13E)-eicosatetraenoate + A + H2O [RHEA:48808]
  2-(5Z,8Z,11Z,14Z)-eicosatetraenoyl-sn-glycero-3-phosphocholine + AH2 + O2 = 2-[(15R)-hydroxy-(5Z,8Z,11Z,13E)-eicosatetraenoyl]-sn-glycero-3-phosphocholine + A + H2O [RHEA:53680]
  (5Z,8Z,11Z,14Z)-eicosatetraenoate + O2 = (15R)-hydroperoxy-(5Z,8Z,11Z,13E)-eicosatetraenoate [RHEA:42284]
  (5Z,8Z,11Z,14Z,17Z)-eicosapentaenoate + 2 O2 = prostaglandin G3 [RHEA:50444]
  2-(prostaglandin G2)-sn-glycero-3-phosphoethanolamine + AH2 = 2-(prostaglandin H2)-sn-glycero-3-phosphoethanolamine + A + H2O [RHEA:54208]
  2-(prostaglandin G2)-sn-glycero-3-phosphocholine + AH2 = 2-(prostaglandin H2)-sn-glycero-3-phosphocholine + A + H2O [RHEA:54216]
  (5Z,8Z,11Z,14Z)-eicosatetraenoate + AH2 + O2 = (15R)-hydroxy-(5Z,8Z,11Z,13E)-eicosatetraenoate + A + H2O [RHEA:50856]
  2-(5Z,8Z,11Z,14Z-eicosatetraenoyl)-glycerol + 2 O2 = 2-glyceryl-prostaglandin G2 [RHEA:45288]
  2-(5Z,8Z,11Z,14Z)-eicosatetraenoyl-sn-glycero-3-phosphocholine + 2 O2 = 2-(prostaglandin G2)-sn-glycero-3-phosphocholine [RHEA:54212]
  (5S)-hydroxy-(6E,8Z,11Z,14Z)-eicosatetraenoate + AH2 + O2 = (5S,15R)-dihydroxy-(6E,8Z,11Z,13E)-eicosatetraenoate + A + H2O [RHEA:48812]
  (5Z,8Z,11Z,14Z)-eicosatetraenoate + AH2 + O2 = (11R)-hydroxy-(5Z,8Z,12E,14Z)-eicosatetraenoate + A + H2O [RHEA:50852]
  prostaglandin G3 + AH2 = prostaglandin H3 + A + H2O [RHEA:50448]
  2-(5Z,8Z,11Z,14Z)-eicosatetraenoyl-sn-glycero-3-phosphocholine + AH2 + O2 = 2-[(15S)-hydroxy-(5Z,8Z,11Z,13E)-eicosatetraenoyl]-sn-glycero-3-phosphocholine + A + H2O [RHEA:53684]
Member: prostaglandin-endoperoxide synthase (EC 1.14.99.1). Genes: ENSCWAG00000018520.1 (A0A8C3YMV7)
  (9Z,12Z)-octadecadienoate + AH2 + O2 = (9S)-hydroxy-(10E,12Z)-octadecadienoate + A + H2O [RHEA:75459]
  (9Z,12Z)-octadecadienoate + AH2 + O2 = (9R)-hydroxy-(10E,12Z)-octadecadienoate + A + H2O [RHEA:75447]
  (5Z,8Z,11Z,14Z)-eicosatetraenoate + AH2 + 2 O2 = prostaglandin H2 + A + H2O [RHEA:23728]
  (9Z,12Z)-octadecadienoate + AH2 + O2 = (13S)-hydroxy-(9Z,11E)-octadecadienoate + A + H2O [RHEA:75451]
  (9Z,12Z)-octadecadienoate + AH2 + O2 = (13R)-hydroxy-(9Z,11E)-octadecadienoate + A + H2O [RHEA:75455]
  (5Z,8Z,11Z,14Z)-eicosatetraenoate + 2 O2 = prostaglandin G2 [RHEA:42596]
  prostaglandin G2 + AH2 = prostaglandin H2 + A + H2O [RHEA:42600]
